A KEGG organism pathway
Organism: Methylovirgula sp. HY1 (Prokaryotes > Bacteria > Alphaproteobacteria > Methylovirgula)
The steps and any description are KEGG's general ones. This genome's genes are matched to them by orthology.
Only part of this genome's gene assignments is listed here.

Reactions:
* L-Tyrosine <=> 3-(4-Hydroxyphenyl)pyruvate. L-Tyrosine + 2-Oxoglutarate <=> 3-(4-Hydroxyphenyl)pyruvate + L-Glutamate (R00734, EC 2.6.1.1, 2.6.1.9). Catalysed by aspartate aminotransferase: MHY1_01896; histidinol-phosphate aminotransferase: pat (MHY1_01122), hisC (MHY1_02457).
* Prephenate => 3-(4-Hydroxyphenyl)pyruvate. Prephenate + NAD+ <=> 3-(4-Hydroxyphenyl)pyruvate + CO2 + NADH + H+ (R01728, EC 1.3.1.12). Catalysed by cyclohexadieny/prephenate dehydrogenase: tyrA (MHY1_02456).

The pathway described above: Novobiocin biosynthesis - Methylovirgula sp. HY1
KEGG pathway mehy00401
Class: Metabolism > Biosynthesis of other secondary metabolites
